Pathway: Cysteine and methionine metabolism - Paracoccus denitrificans
KEGG pathway pde00270
Organism: Paracoccus denitrificans (Prokaryotes > Bacteria > Alphaproteobacteria > Paracoccus)
Projected from a reference pathway through KEGG orthologs, so not all of it need apply to this organism.
Class: Metabolism > Amino acid metabolism

Cysteine and methionine are sulfur-containing amino acids. Cysteine is synthesized from serine through different pathways in different organism groups. In bacteria and plants, cysteine is converted from serine (via acetylserine) by transfer of hydrogen sulfide. In animals, methionine-derived homocysteine is used as sulfur source and its condensation product with serine (cystathionine) is converted to cysteine. Cysteine is metabolized to pyruvate in multiple routes. Methionine is an essential amino acid, which animals cannot synthesize. In bacteria and plants, methionine is synthesized from aspartate. S-Adenosylmethionine (SAM), synthesized from methionine and ATP, is a methyl group donor in many important transfer reactions including DNA methylation for regulation of gene expression. SAM may also be used to regenerate methionine in the methionine salvage pathway.

## Methionine biosynthesis, aspartate => homoserine => methionine (module M00017, complete in this genome)
1) L-Aspartate => 4-Phospho-L-aspartate. ATP + L-Aspartate <=> ADP + 4-Phospho-L-aspartate (R00480, EC 2.7.2.4). Catalysed by aspartate kinase: Pden_0862.
2) 4-Phospho-L-aspartate => L-Aspartate 4-semialdehyde. L-Aspartate 4-semialdehyde + Orthophosphate + NADP+ <=> 4-Phospho-L-aspartate + NADPH + H+ (R02291, EC 1.2.1.11). Catalysed by aspartate-semialdehyde dehydrogenase: Pden_2775.
3) L-Aspartate 4-semialdehyde <=> L-Homoserine. L-Homoserine + NAD+ <=> L-Aspartate 4-semialdehyde + NADH + H+ (R01773, EC 1.1.1.3). Catalysed by homoserine dehydrogenase: Pden_3678. Alternatively: L-Homoserine + NADP+ <=> L-Aspartate 4-semialdehyde + NADPH + H+ (R01775, EC 1.1.1.3). Catalysed by homoserine dehydrogenase: Pden_3678.
4) L-Homoserine <=> O-Succinyl-L-homoserine. Succinyl-CoA + L-Homoserine <=> CoA + O-Succinyl-L-homoserine (R01777, EC 2.3.1.46). Catalysed by homoserine O-succinyltransferase/O-acetyltransferase: Pden_4499.
5) O-Succinyl-L-homoserine => L-Cystathionine. O-Succinyl-L-homoserine + L-Cysteine <=> L-Cystathionine + Succinate (R03260, EC 2.5.1.48). Catalysed by cystathionine gamma-synthase: Pden_5069.
6) From the product of step 3: L-Homoserine => O-Phospho-L-homoserine. Reaction R01771. No gene is listed for this step.
7) O-Phospho-L-homoserine => L-Cystathionine. Reaction R13363. No gene is listed for this step.
8) L-Cystathionine => L-Homocysteine. L-Cystathionine + H2O <=> L-Homocysteine + Ammonia + Pyruvate (R01286, EC 4.4.1.13). Catalysed by cysteine-S-conjugate beta-lyase: Pden_0648.
9) L-Homocysteine => L-Methionine. 5-Methyltetrahydrofolate + L-Homocysteine <=> Tetrahydrofolate + L-Methionine (R00946, EC 2.1.1.13). Catalysed by 5-methyltetrahydrofolate--homocysteine methyltransferase: Pden_1935, Pden_3952. Alternatively: 5-Methyltetrahydropteroyltri-L-glutamate + L-Homocysteine <=> Tetrahydropteroyltri-L-glutamate + L-Methionine (R04405, EC 2.1.1.14). Catalysed by 5-methyltetrahydropteroyltriglutamate--homocysteine methyltransferase: Pden_1355.

## Cysteine biosynthesis, serine => cysteine (module M00021, complete in this genome)
1) L-Serine <=> O-Acetyl-L-serine. L-Serine + Acetyl-CoA <=> O-Acetyl-L-serine + CoA (R00586, EC 2.3.1.30). Catalysed by serine O-acetyltransferase: Pden_2885, Pden_5016, Pden_1293.
2) O-Acetyl-L-serine + Hydrogen sulfide => L-Cysteine. O-Acetyl-L-serine + Hydrogen sulfide <=> L-Cysteine + Acetate (R00897, EC 2.5.1.47). Catalysed by cysteine synthase: Pden_3861.

## Methionine degradation (module M00035, partly present)
1) L-Methionine => S-Adenosyl-L-methionine. Orthophosphate + Diphosphate + S-Adenosyl-L-methionine <=> ATP + L-Methionine + H2O (R00177, EC 2.5.1.6). Catalysed by S-adenosylmethionine synthetase: Pden_1873.
2) S-Adenosyl-L-methionine => S-Adenosyl-L-homocysteine. S-Adenosyl-L-methionine + DNA cytosine <=> S-Adenosyl-L-homocysteine + 5-Methylcytosine in DNA (R04858, EC 2.1.1.37). Catalysed by DNA (cytosine-5)-methyltransferase 1: Pden_2061, Pden_3372, Pden_0263, Pden_3182.
3) S-Adenosyl-L-homocysteine => L-Homocysteine. S-Adenosyl-L-homocysteine + H2O <=> Adenosine + L-Homocysteine (R00192, EC 3.13.2.1). Catalysed by adenosylhomocysteinase: Pden_2682.
4) L-Serine + L-Homocysteine => L-Cystathionine. Reaction R01290. No gene is listed for this step.

## Further reactions
5'-Methylthioadenosine => 5-Methylthio-D-ribose. 5'-Methylthioadenosine + H2O <=> Adenine + 5-Methylthio-D-ribose (R01401, EC 3.2.2.9). Catalysed by adenosylhomocysteine nucleosidase: Pden_2777.
5'-Methylthioadenosine => S-Methyl-5-thio-D-ribose 1-phosphate. 5'-Methylthioadenosine + Orthophosphate <=> Adenine + S-Methyl-5-thio-D-ribose 1-phosphate (R01402, EC 2.4.2.28). Catalysed by purine-nucleoside/S-methyl-5'-thioadenosine phosphorylase / adenosine deaminase: Pden_2211.
S-Adenosyl-L-homocysteine => S-Ribosyl-L-homocysteine. S-Adenosyl-L-homocysteine + H2O <=> S-Ribosyl-L-homocysteine + Adenine (R00194, EC 3.2.2.9). Catalysed by adenosylhomocysteine nucleosidase: Pden_2777.
Methanethiol => L-Methionine. O-Acetyl-L-homoserine + Methanethiol <=> L-Methionine + Acetate (R00651, EC 2.5.1.49). Catalysed by O-acetylhomoserine (thiol)-lyase: Pden_1933.
L-Homoserine => O-Acetyl-L-homoserine. Acetyl-CoA + L-Homoserine <=> CoA + O-Acetyl-L-homoserine (R01776, EC 2.3.1.31). Catalysed by homoserine O-succinyltransferase/O-acetyltransferase: Pden_4499.
O-Acetyl-L-homoserine => L-Homocysteine. O-Acetyl-L-homoserine + Hydrogen sulfide <=> L-Homocysteine + Acetate (R01287, EC 2.5.1.49). Catalysed by O-acetylhomoserine (thiol)-lyase: Pden_1933.
O-Acetyl-L-homoserine => L-Homocysteine. O-Acetyl-L-homoserine + Thiosulfate + Thioredoxin + H+ <=> L-Homocysteine + Sulfite + Thioredoxin disulfide + Acetate (R02026). Catalysed by cystathionine gamma-synthase: Pden_5069; O-acetylhomoserine (thiol)-lyase: Pden_1933.
O-Acetyl-L-homoserine => L-Cystathionine. O-Acetyl-L-homoserine + L-Cysteine <=> L-Cystathionine + Acetate (R03217, EC 2.5.1.48). Catalysed by cystathionine gamma-synthase: Pden_5069.
O-Succinyl-L-homoserine => 2-Oxobutanoate. O-Succinyl-L-homoserine + H2O <=> 2-Oxobutanoate + Succinate + Ammonia (R00999, EC 2.5.1.48). Catalysed by cystathionine gamma-synthase: Pden_5069.
2-Oxobutanoate <=> (S)-2-Aminobutanoate. (S)-2-Aminobutanoate + 2-Oxoglutarate <=> 2-Oxobutanoate + L-Glutamate (R10991, EC 2.6.1.42). Catalysed by branched-chain amino acid aminotransferase: Pden_2602, Pden_1464.
(S)-2-Aminobutanoate => gamma-L-Glutamyl-L-2-aminobutyrate. ATP + L-Glutamate + (S)-2-Aminobutanoate <=> ADP + Orthophosphate + gamma-L-Glutamyl-L-2-aminobutyrate (R10993, EC 6.3.2.2). Catalysed by glutamate---cysteine ligase: Pden_2845.
gamma-L-Glutamyl-L-2-aminobutyrate => Ophthalmate. ATP + gamma-L-Glutamyl-L-2-aminobutyrate + Glycine <=> ADP + Orthophosphate + Ophthalmate (R10994, EC 6.3.2.3). Catalysed by glutathione synthase: Pden_3960.
O-Succinyl-L-homoserine => L-Homocysteine. O-Succinyl-L-homoserine + Hydrogen sulfide <=> L-Homocysteine + Succinate (R01288, EC 2.5.1.48, 2.5.1.-). Catalysed by cystathionine gamma-synthase: Pden_5069; O-succinylhomoserine sulfhydrylase: Pden_4298.
L-Cysteine <=> Pyruvate. L-Cysteine + H2O <=> Hydrogen sulfide + Pyruvate + Ammonia (R00782, EC 4.4.1.13). Catalysed by cysteine-S-conjugate beta-lyase: Pden_0648.
3-Sulfino-L-alanine => 3-Sulfinylpyruvate. 3-Sulfino-L-alanine + 2-Oxoglutarate <=> 3-Sulfinylpyruvate + L-Glutamate (R02619, EC 2.6.1.1). Catalysed by aspartate aminotransferase: Pden_0938, Pden_3420; aspartate aminotransferase: Pden_0630.
Mercaptopyruvate => Pyruvate. Mercaptopyruvate + Thioredoxin <=> Hydrogen sulfide + Pyruvate + Thioredoxin disulfide (R03105, EC 2.8.1.2). Catalysed by thiosulfate/3-mercaptopyruvate sulfurtransferase: Pden_0631.
L-Cysteine <=> Mercaptopyruvate. L-Cysteine + 2-Oxoglutarate <=> Mercaptopyruvate + Glutamate (R00896, EC 2.6.1.1). Catalysed by aspartate aminotransferase: Pden_0938, Pden_3420; aspartate aminotransferase: Pden_0630.
L-Cysteate <=> 3-Sulfopyruvate. L-Cysteate + 2-Oxoglutarate <=> 3-Sulfopyruvate + L-Glutamate (R02433, EC 2.6.1.1). Catalysed by aspartate aminotransferase: Pden_0938, Pden_3420; aspartate aminotransferase: Pden_0630.
L-Cystine => Thiocysteine. L-Cystine + H2O <=> Pyruvate + Ammonia + Thiocysteine (R02408, EC 4.4.1.13). Catalysed by cysteine-S-conjugate beta-lyase: Pden_0648.
L-Serine => Dehydroalanine. L-Serine <=> Dehydroalanine + H2O (R00590, EC 4.3.1.17). Catalysed by L-serine dehydratase: Pden_4132.
O-Phospho-L-serine <=> 3-Phosphonooxypyruvate. O-Phospho-L-serine + 2-Oxoglutarate <=> 3-Phosphonooxypyruvate + L-Glutamate (R04173, EC 2.6.1.52). Catalysed by phosphoserine aminotransferase: Pden_0813.
3-Phosphonooxypyruvate <=> 3-Phospho-D-glycerate. 3-Phospho-D-glycerate + NAD+ <=> 3-Phosphonooxypyruvate + NADH + H+ (R01513, EC 1.1.1.95). Catalysed by D-3-phosphoglycerate dehydrogenase / 2-oxoglutarate reductase: Pden_0814, Pden_3433, Pden_4597.
O-Phospho-L-serine => L-Cysteine. O-Phospho-L-serine + Hydrogen sulfide <=> L-Cysteine + Orthophosphate (R07274, EC 2.5.1.47). Catalysed by cysteine synthase: Pden_3861.
L-Methionine S-oxide => L-Methionine. L-Methionine + Thioredoxin disulfide + H2O <=> L-Methionine S-oxide + Thioredoxin (R02025, EC 1.8.4.14). Catalysed by L-methionine (R)-S-oxide reductase: Pden_2807.
(2R)-3-Sulfolactate <=> 3-Sulfopyruvate. (2R)-3-Sulfolactate + NAD+ <=> 3-Sulfopyruvate + NADH + H+ (R07136, EC 1.1.1.37). Catalysed by malate dehydrogenase: Pden_0561.

## Compounds on the reference map, across all species
S-Adenosyl-L-methionine; S-Adenosyl-L-homocysteine; Pyruvate; L-Alanine; L-Aspartate; Glutathione; Sulfate; L-Serine; L-Methionine; Sulfite; L-Cysteine; 2-Oxobutanoate; L-Homocysteine; 5'-Methylthioadenosine; 3-Phospho-D-glycerate; L-Homoserine; Hydrogen sulfide; Methanethiol; L-Aspartate 4-semialdehyde; L-Cystine; L-Cysteate; 3-Sulfino-L-alanine; D-Cysteine; Mercaptopyruvate; O-Acetyl-L-serine; O-Phospho-L-serine; O-Acetyl-L-homoserine; O-Phospho-L-homoserine; O-Succinyl-L-homoserine; S-Adenosylmethioninamine; 4-Methylthio-2-oxobutanoic acid; 1-Aminocyclopropane-1-carboxylate; L-Homocystine; Thiocysteine; Dehydroalanine; L-Cystathionine; (S)-2-Aminobutanoate; L-Methionine S-oxide; 4-Phospho-L-aspartate; 5-Methylthio-D-ribose; N-Formylmethionine; 3-Phosphonooxypyruvate; S-Inosyl-L-homocysteine; S-Ribosyl-L-homocysteine; S-Methyl-5-thio-D-ribose 1-phosphate; S-Methyl-5-thio-D-ribulose 1-phosphate; Nicotianamine; Aminoacyl-L-methionine; S-Glutathionyl-L-cysteine; 3-Sulfinylpyruvate; 3-Sulfopyruvate; 3-Mercaptolactate; S-Sulfo-L-cysteine; Ethylene; 3-(Methylthio)propanoate; Sulfur dioxide; 1-Deoxy-D-xylulose 5-phosphate; HSO3-; (S)-3-Sulfolactate; (2R)-3-Sulfolactate; 1,2-Dihydroxy-5-(methylthio)pent-1-en-3-one; 2,3-Diketo-5-methylthiopentyl-1-phosphate; 2-Hydroxy-3-keto-5-methylthiopentenyl-1-phosphate; N-Acyl-L-homoserine lactone; 5'-S-Methyl-5'-thioinosine; gamma-L-Glutamyl-L-2-aminobutyrate; Ophthalmate; S-Methyl-1-thio-D-xylulose 5-phosphate

## Modules complete in this genome
Cysteine biosynthesis, serine => cysteine (M00021)
Methionine biosynthesis, aspartate => homoserine => methionine (M00017)

## Related pathways
Glycolysis / Gluconeogenesis; Alanine, aspartate and glutamate metabolism; Glycine, serine and threonine metabolism; Valine, leucine and isoleucine biosynthesis; Taurine and hypotaurine metabolism; Glutathione metabolism; Pyruvate metabolism; Propanoate metabolism; Pantothenate and CoA biosynthesis; Terpenoid backbone biosynthesis; Sulfur metabolism
